Glycolysis in Vandammella animalimorsus

Class: Carbohydrate degradation. Proteins placed by automatic annotation (unreviewed entries).

Sub-pathway: D-glyceraldehyde 3-phosphate and glycerone phosphate from D-glucose
Step 2 of 4: glucose-6-phosphate isomerase (EC 5.3.1.9). Genes: pgi (CK625_10570, A0A2A2ANT8)
  alpha-D-glucose 6-phosphate = beta-D-fructose 6-phosphate [RHEA:11816]
Step 3 of 4: 6-phosphofructokinase (EC 2.7.1.11). Genes: pfkA (CK625_12750, A0A2A2AMA4)
  beta-D-fructose 6-phosphate + ATP = beta-D-fructose 1,6-bisphosphate + ADP + H(+) [RHEA:16109]

Sub-pathway: D-glyceraldehyde 3-phosphate from glycerone phosphate
Step 1 of 1: triose-phosphate isomerase (EC 5.3.1.1). Genes: tpiA (CK625_02070, A0A2A2AKN0)
  D-glyceraldehyde 3-phosphate = dihydroxyacetone phosphate [RHEA:18585]

Sub-pathway: pyruvate from D-glyceraldehyde 3-phosphate
Step 2 of 5: phosphoglycerate kinase (EC 2.7.2.3). Genes: pgk (CK625_01030, A0A2A2AM81)
  (2R)-3-phosphoglycerate + ATP = (2R)-3-phospho-glyceroyl phosphate + ADP [RHEA:14801]
Step 3 of 5: phosphoglycerate mutase (2,3-diphosphoglycerate-dependent) (EC 5.4.2.11); phosphoglycerate mutase (2,3-diphosphoglycerate-independent) (EC 5.4.2.12). Genes: gpmA (CK625_05830, A0A2A2AJI6)
  (2R)-2-phosphoglycerate = (2R)-3-phosphoglycerate [RHEA:15901]
Step 4 of 5: phosphopyruvate hydratase (EC 4.2.1.11). Genes: eno (CK625_06645, A0A2A2AHR9)
  (2R)-2-phosphoglycerate = phosphoenolpyruvate + H2O [RHEA:10164]
Step 5 of 5: pyruvate kinase (EC 2.7.1.40). Genes: pyk (CK625_06660, A0A2A2AHU3)
  pyruvate + ATP = phosphoenolpyruvate + ADP + H(+) [RHEA:18157]

Not placed at a step:
Other members. Genes: CK625_05400 (A0A2A2AGM1)
